Peptidoglycan recycling in Roseospira marina

Class: Cell wall biogenesis. Proteins placed by automatic annotation (unreviewed entries).

Member: anhydro-N-acetylmuramic acid kinase (EC 2.7.1.170). Genes: anmK (F1188_09005, A0A5M6IDR1)
  1,6-anhydro-N-acetyl-beta-muramate + ATP + H2O = N-acetyl-D-muramate 6-phosphate + ADP + H(+) [RHEA:24952]
